Organism: Thorsellia anophelis DSM 18579. Proteins placed by automatic annotation (unreviewed entries).

Sub-pathway: D-glyceraldehyde 3-phosphate and acetaldehyde from 2-deoxy-alpha-D-ribose 1-phosphate
Step 2 of 2: deoxyribose-phosphate aldolase (EC 4.1.2.4). Genes: deoC (SAMN02583745_01261, A0A1I0BHP8)
  2-deoxy-D-ribose 5-phosphate = D-glyceraldehyde 3-phosphate + acetaldehyde [RHEA:12821]

Pathway: 2-deoxy-D-ribose 1-phosphate degradation (carbohydrate degradation) in Thorsellia anophelis DSM 18579.
